1D-myo-inositol hexakisphosphate biosynthesis III (Spirodela polyrrhiza)

Organism: Trifolium pratense
Source: RedcloverCyc enzyme list, placed on PMN pathways by enzyme name (computationally predicted pathway/genome database)

Reaction steps:
1. D-glucopyranose 6-phosphate => 1D-myo-inositol 3-monophosphate (EC 5.5.1.4; MYO-INOSITOL-1-PHOSPHATE-SYNTHASE-RXN)
   enzyme: inositol-3-phosphate synthase, encoded by TP57577_TGAC_V2_GENE3572, TP57577_TGAC_V2_GENE1515, TP57577_TGAC_V2_GENE31133, TP57577_TGAC_V2_GENE31135, TP57577_TGAC_V2_GENE22494, TP57577_TGAC_V2_GENE1740, TP57577_TGAC_V2_GENE1741, TP57577_TGAC_V2_GENE30765, TP57577_TGAC_V2_GENE22605, TP57577_TGAC_V2_GENE22788, TP57577_TGAC_V2_GENE2238
2. myo-inositol + ATP => H+ + 1D-myo-inositol 3-monophosphate + ADP (EC 2.7.1.64; MYO-INOSITOL-1-KINASE-RXN)
   enzyme: myo-inositol 3-kinase, encoded by TP57577_TGAC_V2_GENE5779
3. 1D-myo-inositol 3-monophosphate + ATP => H+ + D-myo-inositol (3,4)-bisphosphate + ADP (RXN-7202)
   no enzyme is linked to this step in the database
   follows step 1
4. D-myo-inositol (3,4)-bisphosphate + ATP => H+ + D-myo-inositol (3,4,6)-trisphosphate + ADP (RXN-7203)
   no enzyme is linked to this step in the database
5. D-myo-inositol (3,4,6)-trisphosphate + ATP => H+ + D-myo-inositol (3,4,5,6)-tetrakisphosphate + ADP (RXN-7204)
   no enzyme is linked to this step in the database
6. D-myo-inositol (3,4,5,6)-tetrakisphosphate + ATP => H+ + D-myo-inositol 1,3,4,5,6-pentakisphosphate + ADP (EC 2.7.1.134; 2.7.1.134-RXN)
   enzyme: inositol-tetrakisphosphate 1-kinase, encoded by TP57577_TGAC_V2_GENE37516, TP57577_TGAC_V2_GENE8300, TP57577_TGAC_V2_GENE3372, TP57577_TGAC_V2_GENE21126
7. ATP + D-myo-inositol 1,3,4,5,6-pentakisphosphate => ADP + phytate + H+ (EC 2.7.1.158; RXN-7163)
   enzyme: inositol-1,3,4,5,6-pentakisphosphate 2-kinase, encoded by TP57577_TGAC_V2_GENE14394, TP57577_TGAC_V2_GENE3372, TP57577_TGAC_V2_GENE12467

Genes (18): TP57577_TGAC_V2_GENE3572, TP57577_TGAC_V2_GENE1515, TP57577_TGAC_V2_GENE31133, TP57577_TGAC_V2_GENE31135, TP57577_TGAC_V2_GENE22494, TP57577_TGAC_V2_GENE1740, TP57577_TGAC_V2_GENE1741, TP57577_TGAC_V2_GENE30765, TP57577_TGAC_V2_GENE22605, TP57577_TGAC_V2_GENE22788, TP57577_TGAC_V2_GENE2238, TP57577_TGAC_V2_GENE5779, TP57577_TGAC_V2_GENE37516, TP57577_TGAC_V2_GENE8300, TP57577_TGAC_V2_GENE3372, TP57577_TGAC_V2_GENE21126, TP57577_TGAC_V2_GENE14394, TP57577_TGAC_V2_GENE12467

Identifier: PWY-4661
Synonyms: lipid-independent phytic acid biosynthesis; lipid-independent InsP6 biosynthesis; lipid-independent phytate biosynthesis; hexakisphosphate biosynthesis (lipid-independent); phytate biosynthesis
Pathway class: Phytate Biosynthesis
Linked pathways: myo-inositol -> myo-inositol biosynthesis
Evidence in the reference record: computational

Summary (from the reference record of this pathway):
General Information: Phytate (phytic acid) is the most abundant myo-inositol phosphate (hexakisphosphate) in plant cells. Phytate serves as a storage form of myo-inositol, phosphate and mineral nutrients for utilization during seed germination and seedling growth. It is deposited within single-membrane storage organelles referred to as protein bodies and is usually present as mixed complexes with minerals (K+, Mg2+, Ca2+, Fe2+, Zn2+) known as phytin [PMID 11590064, 8744268]. Up to 80% of the total seed phosphorus is stored in phytin [PMID 15700415]. Although phytate is found in large quantities in seeds, it is also present in other plant tissues and organs such as pollen, roots, tuber and turions (for review see [PMID 14568069]). The potential of phytate to form very stable complexes with mineral and proteins confers upon this molecule its notorious antinutritional properties. Humans and monogastric animals lack the hydrolytic phytases in their digestive tract. Therefore, the high concentrations of phytate in food grains and its ability to chelate mineral cations compromise mineral absorption. Undigested phytate in animal waste also contributes to eutrophication and environmental phosphorus pollution [PMID 11590064, 11906835]. Currently, little is known of the biosynthesis of phytate. There appears to be several routes of synthesis: a lipid-dependent route which uses Ins(1,4,5)P3 produced from phosphatidylinositol 4,5-biphosphate hydrolysis by phospholipase C, and a lipid-independent route relying on the phosphorylation of myo-inositol or Ins(3)P. This Pathway in Plants: To date the biosynthesis of phytate following this pathway has only been fully reported in the aquatic monocotyledonous plant Spirodela polyrhiza [PMID 8660287] and differs from that reported in the slime mould Dictyostelium discoideum (which goes via Ins(3,4,5)P3 instead of Ins(3,4,6)P3 in this pathway). The sequence of conversions from Ins(3)P1 to phytate has been evidenced by feeding radiolabeled inositol phosphates to Spirodela polyrhiza. No enzymes are available for this organism. Several enzymes have been characterized in maize where this pathway is likely to occur [PMID 15237968, 12586875, 15918884]. Ins(3)P1 can be obtained from two different routes: the conversion of glucose-6-phosphate or myo-inositol. The first reaction is performed by an Ins(3)P1 synthase (MIPS) [PMID 15237968]. The second reaction is catalyzed by a myo-inositol kinase [PMID 15918884]. The enzymes allowing the conversion of Ins(3)P1 to phytate in this pathway have not been characterized in great detail as yet. However a myo-inositol polyphosphate kinase has been detected in maize which phosphorylates Ins(3,4,5,6)P4. Unfortunately, the exact nature of the kinase activity of this enzyme is not yet know as the reaction product have not been characterized [PMID 12586875].
